Organism: Aphanomyces stellatus. Proteins placed by automatic annotation (unreviewed entries).

Sub-pathway: phosphatidylglycerol from CDP-diacylglycerol
Step 1 of 2: CDP-diacylglycerol--glycerol-3-phosphate 1-phosphatidyltransferase (EC 2.7.8.5). Genes: Aste57867_10653 (ASTE57867_10653, A0A485KRG5)
  a CDP-1,2-diacyl-sn-glycerol + sn-glycerol 3-phosphate = a 1,2-diacyl-sn-glycero-3-phospho-(1'-sn-glycero-3'-phosphate) + CMP + H(+) [RHEA:12593]

Pathway: phosphatidylglycerol biosynthesis (phospholipid metabolism) in Aphanomyces stellatus.
